DUMP biosynthesis in Halalkaliarchaeum desulfuricum

Class: Pyrimidine metabolism. Proteins placed by automatic annotation (unreviewed entries).

Sub-pathway: dUMP from dCTP (dUTP route)
Step 1 of 2: dCTP deaminase (EC 3.5.4.13). Genes: dcd (AArcSl_1418, A0A343TIX7)
  dCTP + H2O + H(+) = dUTP + NH4(+) [RHEA:22680]
